L-serine biosynthesis in Monascus purpureus

Class: Amino-acid biosynthesis. Proteins placed by automatic annotation (unreviewed entries).

Sub-pathway: L-serine from 3-phospho-D-glycerate
Step 1 of 3: phosphoglycerate dehydrogenase (EC 1.1.1.95); 2-oxoglutarate reductase (EC 1.1.1.399). Genes: SER33 (MPDQ_002211, A0A507QMT8)
  (2R)-3-phosphoglycerate + NAD(+) = 3-phosphooxypyruvate + NADH + H(+) [RHEA:12641]
  (R)-2-hydroxyglutarate + NAD(+) = 2-oxoglutarate + NADH + H(+) [RHEA:49612]
Step 2 of 3: phosphoserine transaminase (EC 2.6.1.52). Genes: SER1 (MPDQ_005977, A0A507QYW3)
  O-phospho-L-serine + 2-oxoglutarate = 3-phosphooxypyruvate + L-glutamate [RHEA:14329]
  4-(phosphooxy)-L-threonine + 2-oxoglutarate = (R)-3-hydroxy-2-oxo-4-phosphooxybutanoate + L-glutamate [RHEA:16573]

Not placed at a step:
Other members. Genes: MPDQ_002485 (A0A507QPQ2)
